Path2Models BMID000000141343: D-Alanine metabolism
Organism: Delftia sp. (strain Cs1-4)
3 reactions and 6 genes.
The model assigns no subsystems; reactions are grouped by the KEGG pathway of their KEGG reaction, so a group may be only a fragment of its pathway. Arrows are two-way because the pipeline did not curate directions.

- H(+) + D-alanyl-D-alanine + ADP + phosphate ⇌ 2 D-alanine zwitterion + ATP in the intracellular. D-alanine:D-alanine ligase (ADP-forming) (EC 6.3.2.4), encoded by DelCs14_5059 or MetaCyc_GH2F_5140_MONOMER. KEGG R01150.
- D-alanine zwitterion ⇌ L-alanine zwitterion in the intracellular. alanine racemase (EC 5.1.1.1), encoded by DelCs14_0319 or MetaCyc_GH2F_319_MONOMER. KEGG R00401.
- H(+) + diphosphate(3-) + AMP + O-D-alanyl-poly(ribitol phosphate) ⇌ D-alanine zwitterion + poly(ribitol phosphate) + ATP in the intracellular. D-Alanine:poly(ribitol phosphate) ligase (AMP-forming) (EC 6.1.1.13), encoded by DelCs14_3806 or MetaCyc_GH2F_3862_MONOMER. KEGG R02718.